beta-thalassemia intermedia
Mus musculus, Rat Genome Database disease ontology annotations

A beta thalassemia that is characterized by mild to moderate anemia along with slow growth and bone abnormalities appearing in early childhood or later in life.

Identifier: DOID:0080772
Synonyms: thalassemia intermedia
Parent terms: is a autosomal recessive disease; is a beta thalassemia
Evidence codes: ISO sequence orthology

Genes annotated directly (1):
- Hbb-b1 (hemoglobin, beta adult major chain): ISO from ClinVar PMID:11857746
